# Fatty acid biosynthesis - Edaphobacter albus
KEGG pathway edg00061
Organism: Edaphobacter albus (Prokaryotes > Bacteria > Acidobacteriota > Edaphobacter)
Genes are placed on KEGG's reference pathway by orthology. The organism may not use every step.
Class: Metabolism > Lipid metabolism

Fatty acid biosynthesis, elongation (module M00083, complete in this genome):
1. Acetyl-[acyl-carrier protein] + Malonyl-[acyl-carrier protein] => Acetoacetyl-[acp]. Acetyl-[acyl-carrier protein] + Malonyl-[acyl-carrier protein] <=> Acetoacetyl-[acp] + CO2 + Acyl-carrier protein (R04355, EC 2.3.1.179). Catalysed by 3-oxoacyl-[acyl-carrier-protein] synthase II: fabF (H7846_00015).
2. Acetoacetyl-[acp] <=> (3R)-3-Hydroxybutanoyl-[acyl-carrier protein]. (3R)-3-Hydroxybutanoyl-[acyl-carrier protein] + NADP+ <=> Acetoacetyl-[acp] + NADPH + H+ (R04533, EC 1.1.1.100). Catalysed by 3-oxoacyl-[acyl-carrier protein] reductase: fabG (H7846_04530), H7846_12310, H7846_15385, H7846_15390, H7846_16895, H7846_16080.
3. (3R)-3-Hydroxybutanoyl-[acyl-carrier protein] <=> But-2-enoyl-[acyl-carrier protein]. (3R)-3-Hydroxybutanoyl-[acyl-carrier protein] <=> But-2-enoyl-[acyl-carrier protein] + H2O (R04428, EC 4.2.1.59). Catalysed by 3-hydroxyacyl-[acyl-carrier-protein] dehydratase: fabZ (H7846_03705).
4. But-2-enoyl-[acyl-carrier protein] <=> Butyryl-[acp]. Butyryl-[acp] + NAD+ <=> But-2-enoyl-[acyl-carrier protein] + NADH + H+ (R04429, EC 1.3.1.9). Catalysed by enoyl-[acyl-carrier protein] reductase I: H7846_06550. Alternatively: Butyryl-[acp] + NADP+ <=> But-2-enoyl-[acyl-carrier protein] + NADPH + H+ (R04430, EC 1.3.1.10). Catalysed by enoyl-[acyl-carrier protein] reductase I: H7846_06550.
5. Butyryl-[acp] + Malonyl-[acyl-carrier protein] => 3-Oxohexanoyl-[acp]. Butyryl-[acp] + Malonyl-[acyl-carrier protein] <=> 3-Oxohexanoyl-[acp] + CO2 + Acyl-carrier protein (R04952, EC 2.3.1.179). Catalysed by 3-oxoacyl-[acyl-carrier-protein] synthase II: fabF.
6. 3-Oxohexanoyl-[acp] <=> (3R)-3-Hydroxyhexanoyl-[acyl-carrier protein]. (3R)-3-Hydroxyhexanoyl-[acyl-carrier protein] + NADP+ <=> 3-Oxohexanoyl-[acp] + NADPH + H+ (R04953, EC 1.1.1.100). Catalysed by 3-oxoacyl-[acyl-carrier protein] reductase: fabG, H7846_12310, H7846_15385, H7846_15390, H7846_16895, H7846_16080.
7. (3R)-3-Hydroxyhexanoyl-[acyl-carrier protein] <=> trans-Hex-2-enoyl-[acp]. (3R)-3-Hydroxyhexanoyl-[acyl-carrier protein] <=> trans-Hex-2-enoyl-[acp] + H2O (R04954, EC 4.2.1.59). Catalysed by 3-hydroxyacyl-[acyl-carrier-protein] dehydratase: fabZ.
8. trans-Hex-2-enoyl-[acp] <=> Hexanoyl-[acp]. Hexanoyl-[acp] + NAD+ <=> trans-Hex-2-enoyl-[acp] + NADH + H+ (R04955, EC 1.3.1.9). Catalysed by enoyl-[acyl-carrier protein] reductase I: H7846_06550. Alternatively: Hexanoyl-[acp] + NADP+ <=> trans-Hex-2-enoyl-[acp] + NADPH + H+ (R04956, EC 1.3.1.10). Catalysed by enoyl-[acyl-carrier protein] reductase I: H7846_06550.
9. Hexanoyl-[acp] + Malonyl-[acyl-carrier protein] => 3-Oxooctanoyl-[acp]. Hexanoyl-[acp] + Malonyl-[acyl-carrier protein] <=> 3-Oxooctanoyl-[acp] + CO2 + Acyl-carrier protein (R04957, EC 2.3.1.179). Catalysed by 3-oxoacyl-[acyl-carrier-protein] synthase II: fabF.
10. 3-Oxooctanoyl-[acp] <=> (3R)-3-Hydroxyoctanoyl-[acyl-carrier protein]. (3R)-3-Hydroxyoctanoyl-[acyl-carrier protein] + NADP+ <=> 3-Oxooctanoyl-[acp] + NADPH + H+ (R04536, EC 1.1.1.100). Catalysed by 3-oxoacyl-[acyl-carrier protein] reductase: fabG, H7846_12310, H7846_15385, H7846_15390, H7846_16895, H7846_16080.
11. (3R)-3-Hydroxyoctanoyl-[acyl-carrier protein] <=> trans-Oct-2-enoyl-[acp]. (3R)-3-Hydroxyoctanoyl-[acyl-carrier protein] <=> trans-Oct-2-enoyl-[acp] + H2O (R04537, EC 4.2.1.59). Catalysed by 3-hydroxyacyl-[acyl-carrier-protein] dehydratase: fabZ.
12. trans-Oct-2-enoyl-[acp] <=> Octanoyl-[acp]. Octanoyl-[acp] + NAD+ <=> trans-Oct-2-enoyl-[acp] + NADH + H+ (R04958, EC 1.3.1.9). Catalysed by enoyl-[acyl-carrier protein] reductase I: H7846_06550. Alternatively: Octanoyl-[acp] + NADP+ <=> trans-Oct-2-enoyl-[acp] + NADPH + H+ (R04959, EC 1.3.1.10). Catalysed by enoyl-[acyl-carrier protein] reductase I: H7846_06550.
13. Octanoyl-[acp] + Malonyl-[acyl-carrier protein] => 3-Oxodecanoyl-[acp]. Octanoyl-[acp] + Malonyl-[acyl-carrier protein] <=> 3-Oxodecanoyl-[acp] + CO2 + Acyl-carrier protein (R04960, EC 2.3.1.179). Catalysed by 3-oxoacyl-[acyl-carrier-protein] synthase II: fabF.
14. 3-Oxodecanoyl-[acp] <=> (3R)-3-Hydroxydecanoyl-[acyl-carrier protein]. (3R)-3-Hydroxydecanoyl-[acyl-carrier protein] + NADP+ <=> 3-Oxodecanoyl-[acp] + NADPH (R04534, EC 1.1.1.100). Catalysed by 3-oxoacyl-[acyl-carrier protein] reductase: fabG, H7846_12310, H7846_15385, H7846_15390, H7846_16895, H7846_16080.
15. (3R)-3-Hydroxydecanoyl-[acyl-carrier protein] <=> trans-Dec-2-enoyl-[acp]. (3R)-3-Hydroxydecanoyl-[acyl-carrier protein] <=> trans-Dec-2-enoyl-[acp] + H2O (R04535, EC 4.2.1.59). Catalysed by 3-hydroxyacyl-[acyl-carrier-protein] dehydratase: fabZ.
16. trans-Dec-2-enoyl-[acp] <=> Decanoyl-[acp]. Decanoyl-[acp] + NAD+ <=> trans-Dec-2-enoyl-[acp] + NADH + H+ (R04961, EC 1.3.1.9). Catalysed by enoyl-[acyl-carrier protein] reductase I: H7846_06550. Alternatively: Decanoyl-[acp] + NADP+ <=> trans-Dec-2-enoyl-[acp] + NADPH + H+ (R04962, EC 1.3.1.10). Catalysed by enoyl-[acyl-carrier protein] reductase I: H7846_06550.
17. Decanoyl-[acp] + Malonyl-[acyl-carrier protein] => 3-Oxododecanoyl-[acp]. Decanoyl-[acp] + Malonyl-[acyl-carrier protein] <=> 3-Oxododecanoyl-[acp] + CO2 + Acyl-carrier protein (R04963, EC 2.3.1.179). Catalysed by 3-oxoacyl-[acyl-carrier-protein] synthase II: fabF.
18. 3-Oxododecanoyl-[acp] <=> (3R)-3-Hydroxydodecanoyl-[acyl-carrier protein]. (3R)-3-Hydroxydodecanoyl-[acyl-carrier protein] + NADP+ <=> 3-Oxododecanoyl-[acp] + NADPH + H+ (R04964, EC 1.1.1.100). Catalysed by 3-oxoacyl-[acyl-carrier protein] reductase: fabG, H7846_12310, H7846_15385, H7846_15390, H7846_16895, H7846_16080.
19. (3R)-3-Hydroxydodecanoyl-[acyl-carrier protein] <=> trans-Dodec-2-enoyl-[acp]. (3R)-3-Hydroxydodecanoyl-[acyl-carrier protein] <=> trans-Dodec-2-enoyl-[acp] + H2O (R04965, EC 4.2.1.59). Catalysed by 3-hydroxyacyl-[acyl-carrier-protein] dehydratase: fabZ.
20. trans-Dodec-2-enoyl-[acp] <=> Dodecanoyl-[acyl-carrier protein]. Dodecanoyl-[acyl-carrier protein] + NAD+ <=> trans-Dodec-2-enoyl-[acp] + NADH + H+ (R04724, EC 1.3.1.9). Catalysed by enoyl-[acyl-carrier protein] reductase I: H7846_06550. Alternatively: Dodecanoyl-[acyl-carrier protein] + NADP+ <=> trans-Dodec-2-enoyl-[acp] + NADPH + H+ (R04725, EC 1.3.1.10). Catalysed by enoyl-[acyl-carrier protein] reductase I: H7846_06550.
21. Dodecanoyl-[acyl-carrier protein] + Malonyl-[acyl-carrier protein] => 3-Oxotetradecanoyl-[acp]. Dodecanoyl-[acyl-carrier protein] + Malonyl-[acyl-carrier protein] <=> 3-Oxotetradecanoyl-[acp] + CO2 + Acyl-carrier protein (R04726, EC 2.3.1.179). Catalysed by 3-oxoacyl-[acyl-carrier-protein] synthase II: fabF.
22. 3-Oxotetradecanoyl-[acp] <=> (3R)-3-Hydroxytetradecanoyl-[acyl-carrier protein]. (3R)-3-Hydroxytetradecanoyl-[acyl-carrier protein] + NADP+ <=> 3-Oxotetradecanoyl-[acp] + NADPH + H+ (R04566, EC 1.1.1.100). Catalysed by 3-oxoacyl-[acyl-carrier protein] reductase: fabG, H7846_12310, H7846_15385, H7846_15390, H7846_16895, H7846_16080.
23. (3R)-3-Hydroxytetradecanoyl-[acyl-carrier protein] <=> trans-Tetradec-2-enoyl-[acp]. (3R)-3-Hydroxytetradecanoyl-[acyl-carrier protein] <=> trans-Tetradec-2-enoyl-[acp] + H2O (R04568, EC 4.2.1.59). Catalysed by 3-hydroxyacyl-[acyl-carrier-protein] dehydratase: fabZ.
24. trans-Tetradec-2-enoyl-[acp] <=> Tetradecanoyl-[acp]. Tetradecanoyl-[acp] + NAD+ <=> trans-Tetradec-2-enoyl-[acp] + NADH + H+ (R04966, EC 1.3.1.9). Catalysed by enoyl-[acyl-carrier protein] reductase I: H7846_06550. Alternatively: Tetradecanoyl-[acp] + NADP+ <=> trans-Tetradec-2-enoyl-[acp] + NADPH + H+ (R04967, EC 1.3.1.10). Catalysed by enoyl-[acyl-carrier protein] reductase I: H7846_06550.
25. Tetradecanoyl-[acp] + Malonyl-[acyl-carrier protein] => 3-Oxohexadecanoyl-[acp]. Tetradecanoyl-[acp] + Malonyl-[acyl-carrier protein] <=> 3-Oxohexadecanoyl-[acp] + CO2 + Acyl-carrier protein (R04968, EC 2.3.1.179). Catalysed by 3-oxoacyl-[acyl-carrier-protein] synthase II: fabF.
26. 3-Oxohexadecanoyl-[acp] <=> (3R)-3-Hydroxypalmitoyl-[acyl-carrier protein]. (3R)-3-Hydroxypalmitoyl-[acyl-carrier protein] + NADP+ <=> 3-Oxohexadecanoyl-[acp] + NADPH + H+ (R04543, EC 1.1.1.100). Catalysed by 3-oxoacyl-[acyl-carrier protein] reductase: fabG, H7846_12310, H7846_15385, H7846_15390, H7846_16895, H7846_16080.
27. (3R)-3-Hydroxypalmitoyl-[acyl-carrier protein] <=> trans-Hexadec-2-enoyl-[acp]. (3R)-3-Hydroxypalmitoyl-[acyl-carrier protein] <=> trans-Hexadec-2-enoyl-[acp] + H2O (R04544, EC 4.2.1.59). Catalysed by 3-hydroxyacyl-[acyl-carrier-protein] dehydratase: fabZ.
28. trans-Hexadec-2-enoyl-[acp] <=> Hexadecanoyl-[acp]. Hexadecanoyl-[acp] + NAD+ <=> trans-Hexadec-2-enoyl-[acp] + NADH + H+ (R04969, EC 1.3.1.9). Catalysed by enoyl-[acyl-carrier protein] reductase I: H7846_06550. Alternatively: Hexadecanoyl-[acp] + NADP+ <=> trans-Hexadec-2-enoyl-[acp] + NADPH + H+ (R04970, EC 1.3.1.10). Catalysed by enoyl-[acyl-carrier protein] reductase I: H7846_06550.

Fatty acid biosynthesis, initiation (module M00082, complete in this genome):
1. Acetyl-CoA <=> Malonyl-CoA. ATP + Acetyl-CoA + HCO3- <=> ADP + Orthophosphate + Malonyl-CoA (R00742, EC 6.4.1.2). Catalysed by acetyl-CoA carboxylase, biotin carboxylase subunit: accC (H7846_00355), accC (H7846_10940); acetyl-CoA carboxylase carboxyl transferase subunit alpha: H7846_10325; acetyl-CoA carboxylase carboxyl transferase subunit beta: H7846_01780; acetyl-CoA carboxylase biotin carboxyl carrier protein: accB (H7846_10945).
2. Malonyl-CoA => Malonyl-[acyl-carrier protein]. Malonyl-CoA + Acyl-carrier protein <=> CoA + Malonyl-[acyl-carrier protein] (R01626, EC 2.3.1.39). Catalysed by [acyl-carrier-protein] S-malonyltransferase: fabD (H7846_00095).
3. From the substrate of step 1: Acetyl-CoA => Acetyl-[acyl-carrier protein]. Reaction R01624. No gene is listed for this step.
4. Acetyl-[acyl-carrier protein] + Malonyl-[acyl-carrier protein] => Acetoacetyl-[acp]. Reaction R04355 (fabF), as in step 1 of module M00083.
Alternative to steps 3-4: Acetyl-CoA + Malonyl-[acyl-carrier protein] => Acetoacetyl-[acp]. Acetyl-CoA + Malonyl-[acyl-carrier protein] <=> Acetoacetyl-[acp] + CoA + CO2 (R10707, EC 2.3.1.180). Catalysed by 3-oxoacyl-[acyl-carrier-protein] synthase III: H7846_15280.

Further reactions:
Acyl-[acyl-carrier protein] + Malonyl-[acyl-carrier protein] => 3-Oxoacyl-[acyl-carrier protein]. Acyl-[acyl-carrier protein] + Malonyl-[acyl-carrier protein] <=> 3-Oxoacyl-[acyl-carrier protein] + CO2 + Acyl-carrier protein (R02768, EC 2.3.1.179). Catalysed by 3-oxoacyl-[acyl-carrier-protein] synthase II: fabF.
3-Oxoacyl-[acyl-carrier protein] <=> (3R)-3-Hydroxyacyl-[acyl-carrier protein]. (3R)-3-Hydroxyacyl-[acyl-carrier protein] + NADP+ <=> 3-Oxoacyl-[acyl-carrier protein] + NADPH + H+ (R02767, EC 1.1.1.100). Catalysed by 3-oxoacyl-[acyl-carrier protein] reductase: fabG, H7846_12310, H7846_15385, H7846_15390, H7846_16895, H7846_16080.
(3R)-3-Hydroxyacyl-[acyl-carrier protein] <=> trans-2,3-Dehydroacyl-[acyl-carrier protein]. (3R)-3-Hydroxyacyl-[acyl-carrier protein] <=> trans-2,3-Dehydroacyl-[acyl-carrier protein] + H2O (R10208, EC 4.2.1.59). Catalysed by 3-hydroxyacyl-[acyl-carrier-protein] dehydratase: fabZ.
trans-2,3-Dehydroacyl-[acyl-carrier protein] <=> Acyl-[acyl-carrier protein]. Acyl-[acyl-carrier protein] + NAD+ <=> trans-2,3-Dehydroacyl-[acyl-carrier protein] + NADH + H+ (R01403, EC 1.3.1.9). Catalysed by enoyl-[acyl-carrier protein] reductase I: H7846_06550.
trans-2,3-Dehydroacyl-[acyl-carrier protein] <=> Acyl-[acyl-carrier protein]. Acyl-[acyl-carrier protein] + NADP+ <=> trans-2,3-Dehydroacyl-[acyl-carrier protein] + NADPH + H+ (R01404, EC 1.3.1.10). Catalysed by enoyl-[acyl-carrier protein] reductase I: H7846_06550.
Hexadecanoyl-[acp] + Malonyl-[acyl-carrier protein] => 3-Oxostearoyl-[acp]. Hexadecanoyl-[acp] + Malonyl-[acyl-carrier protein] <=> 3-Oxostearoyl-[acp] + Acyl-carrier protein + CO2 (R07762, EC 2.3.1.179). Catalysed by 3-oxoacyl-[acyl-carrier-protein] synthase II: fabF.
3-Oxostearoyl-[acp] <=> (3R)-3-Hydroxyoctadecanoyl-[acyl-carrier protein]. 3-Oxostearoyl-[acp] + NADPH + H+ <=> (3R)-3-Hydroxyoctadecanoyl-[acyl-carrier protein] + NADP+ (R07763, EC 1.1.1.100). Catalysed by 3-oxoacyl-[acyl-carrier protein] reductase: fabG, H7846_12310, H7846_15385, H7846_15390, H7846_16895, H7846_16080.
(3R)-3-Hydroxyoctadecanoyl-[acyl-carrier protein] <=> (2E)-Octadecenoyl-[acp]. (3R)-3-Hydroxyoctadecanoyl-[acyl-carrier protein] <=> (2E)-Octadecenoyl-[acp] + H2O (R07764, EC 2.3.1.-, 4.2.1.-). Catalysed by 3-hydroxyacyl-[acyl-carrier-protein] dehydratase: fabZ.
(2E)-Octadecenoyl-[acp] <=> Octadecanoyl-[acyl-carrier protein]. (2E)-Octadecenoyl-[acp] + NADH + H+ <=> Octadecanoyl-[acyl-carrier protein] + NAD+ (R07765, EC 1.3.1.9). Catalysed by enoyl-[acyl-carrier protein] reductase I: H7846_06550.

Other genes on the map:
H7846_00020: acyl carrier protein [K02078]
H7846_16185: acyl carrier protein [K02078]
H7846_16785: acyl carrier protein [K02078]

Compounds on the reference map, across all species:
Acetyl-CoA; Malonyl-CoA; Palmitoyl-CoA; Acyl-[acyl-carrier protein]; Acyl-carrier protein; Hexadecanoic acid; Malonate; Long-chain fatty acid; 3-Oxoacyl-[acyl-carrier protein]; trans-2,3-Dehydroacyl-[acyl-carrier protein]; (9Z)-Octadecenoic acid; Oleoyl-[acyl-carrier protein]; Malonyl-[acyl-carrier protein]; (3R)-3-Hydroxyacyl-[acyl-carrier protein]; Octadecanoic acid; Decanoic acid; Dodecanoic acid; Long-chain acyl-CoA; Acetyl-[acyl-carrier protein]; Octadecanoyl-[acyl-carrier protein]; cis-Dec-3-enoyl-[acp]; But-2-enoyl-[acyl-carrier protein]; (3R)-3-Hydroxybutanoyl-[acyl-carrier protein]; (3R)-3-Hydroxydecanoyl-[acyl-carrier protein]; (3R)-3-Hydroxyoctanoyl-[acyl-carrier protein]; (3R)-3-Hydroxypalmitoyl-[acyl-carrier protein]; (3R)-3-Hydroxytetradecanoyl-[acyl-carrier protein]; Dodecanoyl-[acyl-carrier protein]; Acetoacetyl-[acp]; Butyryl-[acp]; 3-Oxohexanoyl-[acp]; (3R)-3-Hydroxyhexanoyl-[acyl-carrier protein]; trans-Hex-2-enoyl-[acp]; Hexanoyl-[acp]; 3-Oxooctanoyl-[acp]; trans-Oct-2-enoyl-[acp]; Octanoyl-[acp]; 3-Oxodecanoyl-[acp]; trans-Dec-2-enoyl-[acp]; Decanoyl-[acp]; 3-Oxododecanoyl-[acp]; (3R)-3-Hydroxydodecanoyl-[acyl-carrier protein]; trans-Dodec-2-enoyl-[acp]; 3-Oxotetradecanoyl-[acp]; trans-Tetradec-2-enoyl-[acp]; Tetradecanoyl-[acp]; 3-Oxohexadecanoyl-[acp]; trans-Hexadec-2-enoyl-[acp]; Hexadecanoyl-[acp]; Octanoic acid; Tetradecanoic acid; (9Z)-Hexadecenoic acid; 3-Oxostearoyl-[acp]; (3R)-3-Hydroxyoctadecanoyl-[acyl-carrier protein]; (2E)-Octadecenoyl-[acp]; Hexadecenoyl-[acyl-carrier protein]; Long-chain acyl-[acyl-carrier protein]; n-7 Unsaturated acyl-[acyl-carrier protein]

Modules complete in this genome:
Fatty acid biosynthesis, initiation (M00082)
Fatty acid biosynthesis, elongation (M00083)

Related pathways:
Citrate cycle (TCA cycle); Fatty acid degradation; beta-Alanine metabolism; Glycerolipid metabolism; Glycerophospholipid metabolism; Pyruvate metabolism; Lipoic acid metabolism
